Organism: Heterocephalus glaber
Source: Rat Genome Database Pathway Ontology annotations
Evidence codes: ISO sequence orthology

Genes annotated directly (4):
- F2 (coagulation factor II, thrombin): ISO PMID:27126649
- F2r (coagulation factor II thrombin receptor): ISO PMID:23809128
- Proc (protein C, inactivator of coagulation factors Va and VIIIa): ISO PMID:23809128
- Procr (protein C receptor): ISO PMID:23809128

Pathway: protease mediated signaling via protease-activated receptor 1
Protease-activated receptor 1 (PAR1/F2R) is primarily a target of coagulation factor 2, thrombin, but other proteases can prompt or disarm it. PAR1 signaling plays many roles in the immune, cardiovascular and nervous system.
Identifier: PW:0002607
Parent terms: is a protease mediated signaling pathway
